A KEGG organism pathway
Organism: Kyrpidia spormannii (Prokaryotes > Bacteria > Bacilli > Kyrpidia)
The steps and any description are KEGG's general ones. This genome's genes are matched to them by orthology.

Reaction sequence 1
1. L-Valine <=> 3-Methyl-2-oxobutanoic acid. L-Valine + 2-Oxoglutarate <=> 3-Methyl-2-oxobutanoic acid + L-Glutamate (R01214, EC 2.6.1.42). Catalysed by branched-chain amino acid aminotransferase: CVV65_01230, ilvE (CVV65_11480).
2. 3-Methyl-2-oxobutanoic acid => 2-Dehydropantoate. 5,10-Methylenetetrahydrofolate + 3-Methyl-2-oxobutanoic acid + H2O <=> Tetrahydrofolate + 2-Dehydropantoate (R01226, EC 2.1.2.11). Catalysed by 3-methyl-2-oxobutanoate hydroxymethyltransferase: panB (CVV65_07985).
3. 2-Dehydropantoate <=> (R)-Pantoate. (R)-Pantoate + NADP+ <=> 2-Dehydropantoate + NADPH + H+ (R02472, EC 1.1.1.169). Catalysed by 2-dehydropantoate 2-reductase: CVV65_14880.
4. New starting compound: L-Aspartate => beta-Alanine. L-Aspartate <=> beta-Alanine + CO2 (R00489, EC 4.1.1.11). Catalysed by aspartate 1-decarboxylase: CVV65_07995.
5. (R)-Pantoate + beta-Alanine => Pantothenate. ATP + (R)-Pantoate + beta-Alanine <=> AMP + Diphosphate + Pantothenate (R02473, EC 6.3.2.1). Catalysed by pantoate--beta-alanine ligase: CVV65_07990.

Reaction sequence 2
1. Pantothenate => D-4'-Phosphopantothenate. ATP + Pantothenate <=> ADP + D-4'-Phosphopantothenate (R03018, EC 2.7.1.33). Catalysed by type III pantothenate kinase: CVV65_00535.
2. D-4'-Phosphopantothenate => (R)-4'-Phosphopantothenoyl-L-cysteine. CTP + D-4'-Phosphopantothenate + L-Cysteine <=> CMP + Diphosphate + (R)-4'-Phosphopantothenoyl-L-cysteine (R04231, EC 6.3.2.5). Catalysed by phosphopantothenoylcysteine decarboxylase / phosphopantothenate---cysteine ligase: coaBC (CVV65_09305).
3. (R)-4'-Phosphopantothenoyl-L-cysteine => Pantetheine 4'-phosphate. (R)-4'-Phosphopantothenoyl-L-cysteine <=> Pantetheine 4'-phosphate + CO2 (R03269, EC 4.1.1.36). Catalysed by phosphopantothenoylcysteine decarboxylase / phosphopantothenate---cysteine ligase: coaBC.
4. Pantetheine 4'-phosphate <=> Dephospho-CoA. ATP + Pantetheine 4'-phosphate <=> Diphosphate + Dephospho-CoA (R03035, EC 2.7.7.3). Catalysed by pantetheine-phosphate adenylyltransferase: CVV65_09225.
5. Dephospho-CoA => CoA. ATP + Dephospho-CoA <=> ADP + CoA (R00130, EC 2.7.1.24). Catalysed by dephospho-CoA kinase: CVV65_12080.

Further reactions
  3-Aminopropanal => beta-Alanine. 3-Aminopropanal + NAD+ + H2O <=> beta-Alanine + NADH + H+ (R00904, EC 1.2.1.3). Catalysed by aldehyde dehydrogenase (NAD+): CVV65_10965.
  Pantetheine 4'-phosphate <=> Dephospho-CoA. Dephospho-CoA + H2O <=> Pantetheine 4'-phosphate + AMP (R03036, EC 3.6.1.9). Catalysed by nucleoside triphosphate diphosphatase: CVV65_00415.
  CoA + Apo-[acyl-carrier protein] => Acyl-carrier protein + Adenosine 3',5'-bisphosphate. CoA + Apo-[acyl-carrier protein] <=> Adenosine 3',5'-bisphosphate + Acyl-carrier protein (R01625, EC 2.7.8.7). Catalysed by holo-[acyl-carrier protein] synthase: CVV65_01080.
  Pyruvate => (S)-2-Acetolactate. (S)-2-Acetolactate + CO2 <=> 2 Pyruvate (R00226, EC 2.2.1.6). Catalysed by acetolactate synthase I/II/III large subunit: CVV65_01565, CVV65_02920, ilvB (CVV65_11475); acetolactate synthase I/III small subunit: CVV65_11470.
  (S)-2-Acetolactate => (R)-2,3-Dihydroxy-3-methylbutanoate. (R)-2,3-Dihydroxy-3-methylbutanoate + NADP+ <=> (S)-2-Acetolactate + NADPH + H+ (R04439, EC 1.1.1.86). Catalysed by ketol-acid reductoisomerase: CVV65_11465.
  (R)-2,3-Dihydroxy-3-methylbutanoate => 3-Methyl-2-oxobutanoic acid. (R)-2,3-Dihydroxy-3-methylbutanoate <=> 3-Methyl-2-oxobutanoic acid + H2O (R04441, EC 4.2.1.9). Catalysed by dihydroxy-acid dehydratase: ilvD (CVV65_11035).
  3-Ureidopropionate => beta-Alanine. 3-Ureidopropionate + H2O <=> beta-Alanine + CO2 + Ammonia (R00905, EC 3.5.1.6). Catalysed by beta-ureidopropionase / N-carbamoyl-L-amino-acid hydrolase: CVV65_06250, CVV65_13990, CVV65_14490, CVV65_15235.
  Pantetheine => Pantetheine 4'-phosphate. ATP + Pantetheine <=> ADP + Pantetheine 4'-phosphate (R02971, EC 2.7.1.33). Catalysed by type III pantothenate kinase: CVV65_00535.
  N-((R)-Pantothenoyl)-L-cysteine => (R)-4'-Phosphopantothenoyl-L-cysteine. ATP + N-((R)-Pantothenoyl)-L-cysteine <=> ADP + (R)-4'-Phosphopantothenoyl-L-cysteine (R04391, EC 2.7.1.33). Catalysed by type III pantothenate kinase: CVV65_00535.

Name of this pathway: Pantothenate and CoA biosynthesis - Kyrpidia spormannii
KEGG pathway kyr00770
Class: Metabolism > Metabolism of cofactors and vitamins

Modules complete in this genome
  Valine/isoleucine biosynthesis, pyruvate => valine / 2-oxobutanoate => isoleucine (M00019)
  Pantothenate biosynthesis, valine/L-aspartate => pantothenate (M00119)
  Coenzyme A biosynthesis, pantothenate => CoA (M00120)
